MapMan bin: Chromatin organisation > post-translational histone modification > PRC1 bifunctional histone ubiquitination and methylation reader complex > core components > modification writer component BMI1
Species: Arabidopsis thaliana
Database: MapMan bin assignment (PLAZA 5.0)
Identifier: 12.3.6.1.1
Parent bin: Chromatin organisation > post-translational histone modification > PRC1 bifunctional histone ubiquitination and methylation reader complex > core components

Genes assigned to this bin (3):
- AT3G23060 (RING/U-box superfamily protein)
- DRIP2 (DREB2A-interacting protein 2)
- DRIP1 (DREB2A-interacting protein 1)
